MapMan bin: DNA damage response > mismatch repair (MMR) > MSH2-x mismatch repair heterodimer components > component MSH7
Species: Punica granatum
Database: MapMan bin assignment (PLAZA 5.0)
Identifier: 14.7.1.4
Parent bin: DNA damage response > mismatch repair (MMR) > MSH2-x mismatch repair heterodimer components

Genes assigned to this bin (1):
- PGR102G2005
